Organism: Streptomyces mangrovi. Proteins placed by automatic annotation (unreviewed entries).

Sub-pathway: L-methionine from S-methyl-5-thio-alpha-D-ribose 1-phosphate
Step 1 of 6: S-methyl-5-thioribose-1-phosphate isomerase (EC 5.3.1.23). Genes: mtnA (SAMN05192584_1088, A0A1I4BHV7)
  5-(methylsulfanyl)-alpha-D-ribose 1-phosphate = 5-(methylsulfanyl)-D-ribulose 1-phosphate [RHEA:19989]

Pathway: L-methionine biosynthesis via salvage pathway (amino-acid biosynthesis) in Streptomyces mangrovi.
